A KEGG organism pathway
Organism: Maniola jurtina (meadow brown) (Eukaryotes > Animals > Insects > Lepidoptera)
The steps and any description are KEGG's general ones. This genome's genes are matched to them by orthology.

Genes:
* 123867281: U1 spliceosomal RNA [K14276]
* 123867282: U1 spliceosomal RNA [K14276]
* 123869967: U1 spliceosomal RNA [K14276]
* 123872226: U1 spliceosomal RNA [K14276]
* 123872233: U1 spliceosomal RNA [K14276]
* 123872886: U1 spliceosomal RNA [K14276]
* 123874687: U1 spliceosomal RNA [K14276]
* 123874688: U1 spliceosomal RNA [K14276]
* 123874689: U1 spliceosomal RNA [K14276]
* 123874691: U1 spliceosomal RNA [K14276]
* 123874692: U1 spliceosomal RNA [K14276]
* 123874693: U1 spliceosomal RNA [K14276]
* 123876566: U1 spliceosomal RNA [K14276]
* 123877134: U1 spliceosomal RNA [K14276]
* 123877135: U1 spliceosomal RNA [K14276]
* 123877136: U1 spliceosomal RNA [K14276]
* 123877919: U1 spliceosomal RNA [K14276]
* 123865823: U2 spliceosomal RNA [K14277]
* 123865824: U2 spliceosomal RNA [K14277]
* 123865825: U2 spliceosomal RNA [K14277]
* 123865826: U2 spliceosomal RNA [K14277]
* 123865827: U2 spliceosomal RNA [K14277]
* 123867917: U2 spliceosomal RNA [K14277]
* 123869513: U2 spliceosomal RNA [K14277]
* 123873474: U2 spliceosomal RNA [K14277]
* 123876567: U2 spliceosomal RNA [K14277]
* 123876568: U2 spliceosomal RNA [K14277]
* 123877466: U2 spliceosomal RNA [K14277]
* 123864990: U4 spliceosomal RNA [K14278]
* 123869519: U4 spliceosomal RNA [K14278]
* 123871495: U4 spliceosomal RNA [K14278]
* 123877137: U4 spliceosomal RNA [K14278]
* 123877138: U4 spliceosomal RNA [K14278]
* 123867284: U5 spliceosomal RNA [K14279]
* 123873476: U5 spliceosomal RNA [K14279]
* 123876569: U5 spliceosomal RNA [K14279]
* 123878250: U5 spliceosomal RNA [K14279]
* 123878251: U5 spliceosomal RNA [K14279]
* 123878252: U5 spliceosomal RNA [K14279]
* 123881271: U5 spliceosomal RNA [K14279]
* 123864991: U6 spliceosomal RNA [K14280]
* 123869495: U6 spliceosomal RNA [K14280]
* 123870612: U6 spliceosomal RNA [K14280]
* 123872228: U6 spliceosomal RNA [K14280]
* 123874696: U6 spliceosomal RNA [K14280]
* 123876565: U6 spliceosomal RNA [K14280]
* 123877139: U6 spliceosomal RNA [K14280]
* 123879279: U6 spliceosomal RNA [K14280]
* SF1 (123869234): splicing factor 1 isoform X1 [K13095]
* U2af38 (123869644): splicing factor U2af 38 kDa subunit [K12836]
* U2af50 (123871988): splicing factor U2AF 50 kDa subunit [K12837]
* Prp5 (123873939): probable ATP-dependent RNA helicase DDX46 [K12811; EC 5.6.2.7]
* Hel25E (123871331): ATP-dependent RNA helicase WM6 [K12812; EC 5.6.2.7]
* 123864369: probable ATP-dependent RNA helicase DDX23 [K12858; EC 5.6.2.7]
* l(3)72Ab (123878471): putative U5 small nuclear ribonucleoprotein 200 kDa helicase isoform X1 [K12854; EC 5.6.2.6]
* 123864924: 116 kDa U5 small nuclear ribonucleoprotein component [K12852]
* l(2)37Cb (123868546): pre-mRNA-splicing factor ATP-dependent RNA helicase DHX16 [K12813; EC 5.6.2.6]
* 123874345: G-patch domain and KOW motifs-containing protein [K13101]
* Cwc25 (123881086): pre-mRNA-splicing factor CWC25 homolog isoform X1 [K28450]
* 123866351: splicing factor YJU2 [K28527]
* l(1)G0007 (123868151): pre-mRNA-splicing factor ATP-dependent RNA helicase PRP16 [K12815; EC 5.6.2.6]
* 123867652: pre-mRNA-processing factor 17 [K12816]
* Slu7 (123870422): pre-mRNA-splicing factor Slu7 [K12819]
* pea (123881115): ATP-dependent RNA helicase DHX8 isoform X1 [K12818; EC 5.6.2.6]
* Dhx15 (123878821): putative pre-mRNA-splicing factor ATP-dependent RNA helicase PRP1 [K12820; EC 5.6.2.6]
* SmB (123864175): small nuclear ribonucleoprotein-associated protein B [K11086]
* SmD1 (123878810): small nuclear ribonucleoprotein Sm D1 [K11087]
* SmD2 (123877727): probable small nuclear ribonucleoprotein Sm D2 [K11096]
* SmD3 (123870657): small nuclear ribonucleoprotein Sm D3 [K11088]
* SmE (123868171): probable small nuclear ribonucleoprotein E [K11097]
* SmF (123868554): small nuclear ribonucleoprotein F [K11098]
* SNRPG (123877183): probable small nuclear ribonucleoprotein G [K11099]
* snRNP-U1-70K (123879360): U1 small nuclear ribonucleoprotein 70 kDa [K11093]
* snRNP-U1-C (123867565): U1 small nuclear ribonucleoprotein C [K11095]
* Prp40 (123869535): pre-mRNA-processing factor 40 homolog B [K12821]
* 123868240: ATP-dependent RNA helicase p62-like isoform X1 [K12823; EC 5.6.2.7]
* 123868241: ATP-dependent RNA helicase DBP2-like [K12823; EC 5.6.2.7]
* 123868369: ATP-dependent RNA helicase dbp2-like isoform X1 [K12823; EC 5.6.2.7]
* 123868510: ATP-dependent RNA helicase dbp2-like isoform X1 [K12823; EC 5.6.2.7]
* 123878303: transcription elongation regulator 1-like isoform X1 [K12824]
* U2A (123866793): U2 small nuclear ribonucleoprotein A' [K11092]
* snf (123868551): U1 small nuclear ribonucleoprotein A [K11094]
* Sf3a1 (123868729): splicing factor 3A subunit 1 [K12825]
* Sf3a2 (123866356): splicing factor 3A subunit 2 [K12826]
* noi (123869060): splicing factor 3A subunit 3 [K12827]
* Sf3b1 (123880922): splicing factor 3B subunit 1 [K12828]
* Sf3b2 (123874839): splicing factor 3B subunit 2-like isoform X1 [K12829]
* Sf3b3 (123868511): splicing factor 3B subunit 3 isoform X1 [K12830]
* Spx (123872350): splicing factor 3B subunit 4 [K12831]
* Sf3b5 (123865175): splicing factor 3B subunit 5 [K12832]
* Sf3b6 (123872705): splicing factor 3B subunit 6 [K12833]
* Phf5a (123872434): PHD finger-like domain-containing protein 5A [K12834]
* 123872247: ATP-dependent RNA helicase DDX42 [K12835; EC 5.6.2.7]
* hfp (123874165): poly(U)-binding-splicing factor half pint isoform X1 [K12838]
* Spf30 (123877547): survival of motor neuron-related-splicing factor 30 [K12839]
* Spf45 (123878037): splicing factor 45 [K12840]
* scaf6 (123867020): calcium homeostasis endoplasmic reticulum protein isoform X1 [K12841]
* 123870866: U2 snRNP-associated SURP motif-containing protein [K12842]
* 123871053: U6 snRNA-associated Sm-like protein LSm2 [K12621]
* LSm3 (123873952): U6 snRNA-associated Sm-like protein LSm3 [K12622]
* 123879654: U6 snRNA-associated Sm-like protein LSm4 [K12623]
* 123871943: U6 snRNA-associated Sm-like protein LSm5 [K12624]
* 123865489: U6 snRNA-associated Sm-like protein LSm6 [K12625]
* LSm7 (123873777): U6 snRNA-associated Sm-like protein LSm7 [K12626]
* 123869046: U6 snRNA-associated Sm-like protein LSm8 [K12627]
* Prp3 (123878786): U4/U6 small nuclear ribonucleoprotein Prp3 [K12843]
* U4-U6-60K (123878789): U4/U6 small nuclear ribonucleoprotein Prp4 [K12662]
* 123880805: peptidyl-prolyl cis-trans isomerase H [K09567; EC 5.2.1.8]
* Prp31 (123880812): U4/U6 small nuclear ribonucleoprotein Prp31 [K12844]
* 123868037: NHP2-like protein 1 isoform X1 [K12845]
* Prp6 (123873941): pre-mRNA-processing factor 6 [K12855]
* Prp8 (123872267): pre-mRNA-processing-splicing factor 8 isoform X1 [K12856]
* 123874098: U5 small nuclear ribonucleoprotein 40 kDa protein [K12857]
* Dim1 (123876446): thioredoxin-like protein 4A [K12859]
* ytr (123878528): U4/U6.U5 small nuclear ribonucleoprotein 27 kDa protein [K12846]
* Usp39 (123881304): U4/U6.U5 tri-snRNP-associated protein 2 [K12847]
* 123869840: U4/U6.U5 tri-snRNP-associated protein 1 [K11984]
* 123866914: zinc finger matrin-type protein 2 [K12848]
* Prp38 (123865756): pre-mRNA-splicing factor 38 [K12849]
* 123864956: pre-mRNA-splicing factor 38B-like isoform X1 [K12850]
* Prp19 (123881055): pre-mRNA-processing factor 19 [K10599; EC 2.3.2.27]
* Cdc5 (123867866): cell division cycle 5-like protein [K12860]
* BCAS2 (123869903): pre-mRNA-splicing factor SPF27 [K12861]
* Tango4 (123870237): pleiotropic regulator 1 [K12862]
* c12.1 (123866742): protein CWC15 homolog [K12863]
* 123864302: beta-catenin-like protein 1 [K12864]
* 123866576: heat shock protein 68-like [K03283]
* Hsc70-4 (123867911): heat shock 70 kDa protein cognate 4 [K03283]
* 123869192: heat shock protein 68-like [K03283]
* 123871256: heat shock protein 68-like [K03283]
* 123877166: heat shock protein 68-like [K03283]
* 123878823: heat shock protein 68-like [K03283]
* 123879561: heat shock protein 70 B2-like isoform X1 [K03283]
* PQBP1 (123874895): polyglutamine-binding protein 1 [K12865]
* 123868065: WW domain-binding protein 11 [K12866]
* Bx42 (123878100): puff-specific protein Bx42 [K06063]
* fand (123880907): pre-mRNA-splicing factor syf1 homolog [K12867]
* 123873571: pre-mRNA-splicing factor Syf2 [K12868]
* crn (123873084): protein crooked neck [K12869]
* 123867017: pre-mRNA-splicing factor ISY1 homolog isoform X1 [K12870]
* Cypl (123869146): peptidyl-prolyl cis-trans isomerase-like 1 [K12733; EC 5.2.1.8]
* cyp33 (123864663): peptidyl-prolyl cis-trans isomerase [K09564; EC 5.2.1.8]
* 123867304: coiled-coil domain-containing protein 12 isoform X1 [K12871]
* 123874470: pre-mRNA-splicing factor RBM22 [K12872]
* l(1)10Bb (123871860): protein BUD31 homolog [K12873]
* 123874905: RNA helicase aquarius isoform X1 [K12874]
* 123877948: BUD13 homolog [K13106]
* Rbmx2 (123867666): RNA-binding motif protein, X-linked 2 [K13107]
* 123870367: smad nuclear-interacting protein 1 [K13108]
* eIF4AIII (123874757): eukaryotic initiation factor 4A-III [K13025; EC 5.6.2.7]
* tsu (123879047): RNA-binding protein 8A [K12876]
* mago (123864681): protein mago nashi [K12877]
* Hpr1 (123868530): THO complex subunit 1 isoform X1 [K12878]
* tho2 (123866159): THO complex subunit 2 isoform X1 [K12879]
* tex (123877822): THO complex subunit 3 isoform X1 [K12880]
* Ref1 (123872777): THO complex subunit 4-B isoform X1 [K12881]
* thoc5 (123872638): THO complex subunit 5 homolog [K13174]
* thoc6 (123880976): THO complex subunit 6 [K13175]
* thoc7 (123870196): THO complex subunit 7 homolog [K13176]
* Cbp80 (123874222): nuclear cap-binding protein subunit 1 [K12882]
* Cbp20 (123864328): nuclear cap-binding protein subunit 2 [K12883]
* 123869081: heterogeneous nuclear ribonucleoprotein A1-like [K12741]
* 123869082: heterogeneous nuclear ribonucleoprotein 87F-like [K12741]
* HnRNP-K (123875682): heterogeneous nuclear ribonucleoprotein K isoform X1 [K12886]
* SF2 (123871341): serine/arginine-rich splicing factor 1B [K12890]
* SC35 (123871980): serine/arginine-rich splicing factor 2 isoform X1 [K12891]
* B52 (123876800): serine-arginine protein 55 isoform X1 [K12893]
* Rbp1 (123864427): RNA-binding protein 1 isoform X1 [K12896]
* 123869622: serine/arginine-rich splicing factor 7-like [K12896]
* 123869624: serine/arginine-rich splicing factor 7-like [K12896]
* Tra2 (123872429): transformer-2 protein homolog alpha isoform X1 [K12897]

Name of this pathway: Spliceosome - Maniola jurtina (meadow brown)
KEGG pathway mju03040
Class: Genetic Information Processing > Transcription

After transcription, eukaryotic mRNA precursors contain protein-coding exons and noncoding introns. In the following splicing, introns are excised and exons are joined by a macromolecular complex, the spliceosome. The standard spliceosome is made up of five small nuclear ribonucleoproteins (snRNPs), U1, U2, U4, U5, and U6 snRNPs, and several spliceosome-associated proteins (SAPs). Spliceosomes are not a simple stable complex, but a dynamic family of particles that assemble on the mRNA precursor and help fold it into a conformation that allows transesterification to proceed. Various spliceosome forms (e.g. A-, B- and C-complexes) have been identified.
